Pathway: Starch and sucrose metabolism - Pseudomonas iranensis
KEGG pathway pie00500
Organism: Pseudomonas iranensis (Prokaryotes > Bacteria > other Gammaproteobacteria > Pseudomonas)
Derived from the reference map by orthology, which does not show that the pathway is active here.
Only part of this genome's gene assignments is listed here.
Class: Metabolism > Carbohydrate metabolism

Trehalose biosynthesis, D-glucose-1P => trehalose (module M00565, partly present)
Step 1: D-Glucose 1-phosphate => ADP-glucose. Reaction R00948.
Step 2: ADP-glucose => Amylose. ADP-glucose + Amylose <=> ADP + Amylose (R02421, EC 2.4.1.21). Catalysed by starch synthase: glgA (HU724_014460).
Step 3: Amylose <=> Starch (R02110, EC 2.4.1.18). Catalysed by 1,4-alpha-glucan branching enzyme: glgB (HU724_014395).
Step 4: Starch => Maltodextrin. Starch + n H2O <=> (n+1) Maltodextrin (R11261, EC 3.2.1.68). Catalysed by isoamylase: glgX (HU724_014435).
Step 5: Maltodextrin <=> 1-alpha-D-[(1->4)-alpha-D-Glucosyl](n-1)-alpha-D-glucopyranoside (R01824, EC 5.4.99.15). Catalysed by (1->4)-alpha-D-glucan 1-alpha-D-glucosylmutase: HU724_014445.
Step 6: 1-alpha-D-[(1->4)-alpha-D-Glucosyl](n-1)-alpha-D-glucopyranoside => alpha,alpha-Trehalose. 1-alpha-D-[(1->4)-alpha-D-Glucosyl](n-1)-alpha-D-glucopyranoside + H2O <=> alpha,alpha-Trehalose + Maltodextrin (R11256, EC 3.2.1.141). Catalysed by maltooligosyltrehalose trehalohydrolase: treZ (HU724_014455).

Glycogen degradation, glycogen => glucose-6P (module M00855, partly present)
Step 1: Starch => D-Glucose 1-phosphate. Starch + Orthophosphate <=> Amylose + D-Glucose 1-phosphate (R02111, EC 2.4.1.1). Catalysed by glycogen phosphorylase: HU724_002635; 4-alpha-glucanotransferase: malQ (HU724_014450).
Step 2: D-Glucose 1-phosphate <=> D-Glucose 6-phosphate (R08639, EC 5.4.2.2). Catalysed by phosphoglucomutase: pgm (HU724_015550); phosphomannomutase / phosphoglucomutase: HU724_000135.

Further reactions
D-Glucose 1-phosphate => UDP-glucose. UTP + D-Glucose 1-phosphate <=> Diphosphate + UDP-glucose (R00289, EC 2.7.7.9). Catalysed by UTP--glucose-1-phosphate uridylyltransferase: galU (HU724_015935), galU (HU724_019295).
D-Glucose 1-phosphate => CDP-glucose. CTP + D-Glucose 1-phosphate <=> Diphosphate + CDP-glucose (R00956, EC 2.7.7.33). Catalysed by glucose-1-phosphate cytidylyltransferase: rfbF (HU724_008230).
D-Glucose => D-Glucose 6-phosphate. ATP + D-Glucose <=> ADP + D-Glucose 6-phosphate (R00299, EC 2.7.1.2). Catalysed by glucokinase: HU724_021820.
D-Glucose 6-phosphate <=> D-Fructose 6-phosphate (R00771, EC 5.3.1.9). Catalysed by glucose-6-phosphate isomerase: pgi (HU724_024030).
alpha,alpha'-Trehalose 6-phosphate => D-Glucose + D-Glucose 6-phosphate. H2O + alpha,alpha'-Trehalose 6-phosphate <=> D-Glucose + D-Glucose 6-phosphate (R00837, EC 3.2.1.93). Catalysed by trehalose-6-phosphate hydrolase: treC (HU724_022840).
alpha,alpha-Trehalose => alpha,alpha'-Trehalose 6-phosphate. alpha,alpha-Trehalose + Protein N(pi)-phospho-L-histidine <=> alpha,alpha'-Trehalose 6-phosphate + Protein histidine (R02780, EC 2.7.1.201). Catalysed by trehalose PTS system EIIBC or EIIBCA component: treP (HU724_022845).
alpha-Maltose 1-phosphate => Amylose. alpha-Maltose 1-phosphate + Amylose(n) <=> Orthophosphate + Amylose(n+2) (R09994, EC 2.4.99.16). Catalysed by starch synthase (maltosyl-transferring): HU724_014385.
Cellobiose => D-Glucose. Cellobiose + H2O <=> 2 D-Glucose (R00306, EC 3.2.1.21). Catalysed by beta-glucosidase: bglX (HU724_007230).
Cellodextrin => Cellobiose + D-Glucose. Cellodextrin + (n-2) H2O <=> (n-2) D-Glucose + Cellobiose (R02887, EC 3.2.1.21). Catalysed by beta-glucosidase: bglX.
Starch <=> Dextrin + Maltose (R02112, EC 3.2.1.1). Catalysed by alpha-amylase: HU724_018880; maltose alpha-D-glucosyltransferase / alpha-amylase: HU724_007615, treS (HU724_014390).
Maltose => D-Glucose. Maltose + H2O <=> 2 D-Glucose (R00028, EC 3.2.1.20). Catalysed by alpha-glucosidase: HU724_007620.
Maltose <=> alpha,alpha-Trehalose (R01557, EC 5.4.99.16). Catalysed by maltose alpha-D-glucosyltransferase / alpha-amylase: HU724_007615, treS.
Maltose => D-Glucose + Amylose. Amylose + n D-Glucose <=> n Maltose (R05196, EC 2.4.1.25). Catalysed by 4-alpha-glucanotransferase: malQ.
Maltodextrin => Maltose. Maltodextrin + H2O <=> Maltose (R11262, EC 3.2.1.1). Catalysed by alpha-amylase: HU724_018880; maltose alpha-D-glucosyltransferase / alpha-amylase: HU724_007615, treS.
Sucrose => D-Glucose + D-Fructose. Sucrose + H2O <=> D-Fructose + D-Glucose (R00801, EC 3.2.1.20). Catalysed by alpha-glucosidase: HU724_007620.
D-Fructose => D-Fructose 6-phosphate. ATP + D-Fructose <=> ADP + D-Fructose 6-phosphate (R00760, EC 2.7.1.4). Catalysed by fructokinase: HU724_015710.
beta-D-Glucoside => D-Glucose. beta-D-Glucoside + H2O <=> D-Glucose + ROH (R03527, EC 3.2.1.21). Catalysed by beta-glucosidase: bglX.
